Organism: Oryza alta
Source: MapMan bin assignment (PLAZA 5.0)

Genes assigned to this bin (2):
- GWHGAZTO033712
- GWHGAZTO082724

MapMan bin: Protein translocation > peroxisome > importomer translocation system > receptor polyubiquitination system > component Pex2
Identifier: 23.4.1.4.1
Parent bin: Protein translocation > peroxisome > importomer translocation system > receptor polyubiquitination system
